One subsystem of EMBL GEMs Elizabethkingia anophelis NUHP1, a genome-scale metabolic model of Elizabethkingia anophelis NUHP1: 14 reactions and 11 genes.
The model file names no subsystems; reactions are grouped by the subsystem or pathway that their identifiers have in BiGG, VMH, KEGG or MetaCyc, so a group may be only a fragment of its pathway.

- Allantoate + H2O <=> (-)-Ureidoglycolate + Urea in the cytosol. Allantoate amidinohydrolase  reversible (EC 3.5.3.4), no gene assigned.
- D-erythro-1-(Imidazol-4-yl)glycerol 3-phosphate => H2O + 3-(Imidazol-4-yl)-2-oxopropyl phosphate in the cytosol. Imidazoleglycerol-phosphate dehydratase (EC 4.2.1.19), encoded by WP_024565068.1.
- L-Glutamate + 3-(Imidazol-4-yl)-2-oxopropyl phosphate => 2-Oxoglutarate + L-Histidinol phosphate in the cytosol. Histidinol-phosphate transaminase (EC 2.6.1.9), encoded by WP_024565067.1.
- H2O + L-Histidinol phosphate => L-Histidinol + Phosphate in the cytosol. Histidinol-phosphatase (EC 3.1.3.15), encoded by WP_024565068.1.
- H2O + L-Histidinol + 2 NAD+ => 3 H+ + L-Histidine + 2 NADH in the cytosol. Histidinol dehydrogenase (EC 1.1.1.23), encoded by WP_024565066.1.
- L-Histidine => Ammonium + Urocanate in the cytosol. Histidase r (EC 4.3.1.3), encoded by WP_024564742.1.
- H2O + Urocanate => 4-Imidazolone-5-propanoate in the cytosol. Urocanase (EC 4.2.1.49), encoded by WP_024565043.1.
- H2O + 4-Imidazolone-5-propanoate => H+ + N-Formimidoyl-L-glutamate in the cytosol. Imidazolonepropionase (EC 3.5.2.7), encoded by WP_024564749.1.
- H+ + H2O + N-Formimidoyl-L-glutamate => L-Glutamate + Formamide in the cytosol. Formimidoylglutamase (EC 3.5.3.8), encoded by WP_024564748.1.
- ATP + Alpha-D-Ribose 5-phosphate <=> AMP + H+ + 5-Phospho-alpha-D-ribose 1-diphosphate in the cytosol. Phosphoribosylpyrophosphate synthetase (EC 2.7.6.1), encoded by WP_009086713.1.
- ATP + 5-Phospho-alpha-D-ribose 1-diphosphate => Diphosphate + 1-(5-Phosphoribosyl)-ATP in the cytosol. ATP phosphoribosyltransferase (EC 2.4.2.17), encoded by WP_009085247.1.
- H2O + 1-(5-Phosphoribosyl)-ATP => H+ + Diphosphate + 1-(5-Phosphoribosyl)-AMP in the cytosol. Phosphoribosyl-ATP pyrophosphatase (EC 3.6.1.31), encoded by WP_021346532.1.
- H2O + 1-(5-Phosphoribosyl)-AMP => 1-(5-Phosphoribosyl)-5-[(5-phosphoribosylamino)methylideneamino]imidazole-4-carboxamide in the cytosol. Phosphoribosyl-AMP cyclohydrolase (EC 3.5.4.19), encoded by WP_021346532.1.
- 1-(5-Phosphoribosyl)-5-[(5-phosphoribosylamino)methylideneamino]imidazole-4-carboxamide <=> 5-[(5-phospho-1-deoxyribulos-1-ylamino)methylideneamino]-1-(5-phosphoribosyl)imidazole-4-carboxamide in the cytosol. 1-(5-phosphoribosyl)-5-[(5-phosphoribosylamino)methylideneamino)imidazole-4-carboxamide isomerase (EC 5.3.1.16), encoded by WP_024565071.1.

Genes: WP_009085247.1, WP_024564748.1, WP_024564742.1, WP_024565066.1, WP_024565068.1, WP_024565067.1, WP_024564749.1, WP_021346532.1, WP_024565071.1, WP_009086713.1, WP_024565043.1

Subsystem: Histidine metabolism